A KEGG organism pathway
Organism: Thalassobaculum sp. OXR-137 (Prokaryotes > Bacteria > Alphaproteobacteria > Thalassobaculum)
Derived from the reference map by orthology, which does not show that the pathway is active here.

## Reaction sequence 1
1. Phosphoenolpyruvate + D-Erythrose 4-phosphate => 2-Dehydro-3-deoxy-D-arabino-heptonate 7-phosphate. Phosphoenolpyruvate + D-Erythrose 4-phosphate + H2O <=> 2-Dehydro-3-deoxy-D-arabino-heptonate 7-phosphate + Orthophosphate (R01826, EC 2.5.1.54). Catalysed by 3-deoxy-7-phosphoheptulonate synthase: T8K17_02785, T8K17_21760; 3-deoxy-7-phosphoheptulonate synthase: T8K17_13835.
2. 2-Dehydro-3-deoxy-D-arabino-heptonate 7-phosphate => 3-Dehydroquinate. 2-Dehydro-3-deoxy-D-arabino-heptonate 7-phosphate <=> 3-Dehydroquinate + Orthophosphate (R03083, EC 4.2.3.4). Catalysed by 3-dehydroquinate synthase: aroB (T8K17_01375).
3. 3-Dehydroquinate <=> 3-Dehydroshikimate. 3-Dehydroquinate <=> 3-Dehydroshikimate + H2O (R03084, EC 4.2.1.10). Catalysed by 3-dehydroquinate dehydratase II: T8K17_19065, T8K17_21115, aroQ (T8K17_23840).
4. 3-Dehydroshikimate <=> Shikimate. Shikimate + NADP+ <=> 3-Dehydroshikimate + NADPH + H+ (R02413, EC 1.1.1.25). Catalysed by shikimate dehydrogenase: T8K17_13830.
5. Shikimate => Shikimate 3-phosphate. ATP + Shikimate <=> ADP + Shikimate 3-phosphate (R02412, EC 2.7.1.71). Catalysed by shikimate kinase: T8K17_01370.
6. Shikimate 3-phosphate <=> 5-O-(1-Carboxyvinyl)-3-phosphoshikimate. Phosphoenolpyruvate + Shikimate 3-phosphate <=> Orthophosphate + 5-O-(1-Carboxyvinyl)-3-phosphoshikimate (R03460, EC 2.5.1.19). Catalysed by 3-phosphoshikimate 1-carboxyvinyltransferase: aroA (T8K17_11155).
7. 5-O-(1-Carboxyvinyl)-3-phosphoshikimate => Chorismate. 5-O-(1-Carboxyvinyl)-3-phosphoshikimate <=> Chorismate + Orthophosphate (R01714, EC 4.2.3.5). Catalysed by chorismate synthase: aroC (T8K17_13610).

## Reaction sequence 2
1. Chorismate => Anthranilate. Chorismate + Ammonia <=> Anthranilate + Pyruvate + H2O (R00985, EC 4.1.3.27). Catalysed by anthranilate synthase component I: trpE (T8K17_18690); anthranilate synthase component II: T8K17_16650. Alternatively: Chorismate + L-Glutamine <=> Anthranilate + Pyruvate + L-Glutamate (R00986, EC 4.1.3.27). Catalysed by anthranilate synthase component I: trpE; anthranilate synthase component II: T8K17_16650.
2. Anthranilate <=> N-(5-Phospho-D-ribosyl)anthranilate. N-(5-Phospho-D-ribosyl)anthranilate + Diphosphate <=> Anthranilate + 5-Phospho-alpha-D-ribose 1-diphosphate (R01073, EC 2.4.2.18). Catalysed by anthranilate phosphoribosyltransferase: trpD (T8K17_16645).
3. N-(5-Phospho-D-ribosyl)anthranilate <=> 1-(2-Carboxyphenylamino)-1-deoxy-D-ribulose 5-phosphate (R03509, EC 5.3.1.24). Catalysed by phosphoribosylanthranilate isomerase: T8K17_11115.
4. 1-(2-Carboxyphenylamino)-1-deoxy-D-ribulose 5-phosphate <=> Indoleglycerol phosphate. 1-(2-Carboxyphenylamino)-1-deoxy-D-ribulose 5-phosphate <=> Indoleglycerol phosphate + CO2 + H2O (R03508, EC 4.1.1.48). Catalysed by indole-3-glycerol phosphate synthase: trpC (T8K17_16640).
5. Indoleglycerol phosphate <=> L-Tryptophan. L-Serine + Indoleglycerol phosphate <=> L-Tryptophan + D-Glyceraldehyde 3-phosphate + H2O (R02722, EC 4.2.1.20). Catalysed by tryptophan synthase alpha chain: trpA (T8K17_09215); tryptophan synthase beta chain: trpB (T8K17_09210).

## Further reactions
* Prephenate => Phenylpyruvate. Prephenate <=> Phenylpyruvate + H2O + CO2 (R01373, EC 4.2.1.51). Catalysed by prephenate dehydratase: T8K17_02985.
* Phenylpyruvate <=> L-Phenylalanine. L-Phenylalanine + 2-Oxoglutarate <=> Phenylpyruvate + L-Glutamate (R00694, EC 2.6.1.1, 2.6.1.9). Catalysed by aspartate aminotransferase: T8K17_11640; histidinol-phosphate aminotransferase: hisC (T8K17_01980), hisC (T8K17_04475).
* Prephenate <=> 3-(4-Hydroxyphenyl)pyruvate. Prephenate + NAD+ <=> 3-(4-Hydroxyphenyl)pyruvate + CO2 + NADH + H+ (R01728, EC 1.3.1.12). Catalysed by cyclohexadieny/prephenate dehydrogenase: T8K17_04480.
* 3-(4-Hydroxyphenyl)pyruvate <=> L-Tyrosine. L-Tyrosine + 2-Oxoglutarate <=> 3-(4-Hydroxyphenyl)pyruvate + L-Glutamate (R00734, EC 2.6.1.1, 2.6.1.9). Catalysed by aspartate aminotransferase: T8K17_11640; histidinol-phosphate aminotransferase: hisC.
* L-Arogenate => L-Tyrosine. L-Arogenate + NAD+ <=> L-Tyrosine + CO2 + NADH + H+ (R00732, EC 1.3.1.43). Catalysed by cyclohexadieny/prephenate dehydrogenase: T8K17_04480.
* L-Arogenate => L-Phenylalanine. L-Arogenate <=> L-Phenylalanine + H2O + CO2 (R00691, EC 4.2.1.51). Catalysed by prephenate dehydratase: T8K17_02985.
* 3-Dehydroshikimate => 3,4-Dihydroxybenzoate. 3-Dehydroshikimate <=> 3,4-Dihydroxybenzoate + H2O (R01627, EC 4.2.1.118). Catalysed by 3-dehydroshikimate dehydratase: T8K17_09315.
* Shikimate <=> 3-Dehydroshikimate. Shikimate + NAD+ <=> 3-Dehydroshikimate + NADH + H+ (R06847, EC 1.1.1.24). Catalysed by quinate/shikimate dehydrogenase (NAD+): T8K17_09310.
* Indoleglycerol phosphate <=> Indole. Indoleglycerol phosphate <=> Indole + D-Glyceraldehyde 3-phosphate (R02340, EC 4.2.1.20). Catalysed by tryptophan synthase alpha chain: trpA; tryptophan synthase beta chain: trpB.
* Indole => L-Tryptophan. L-Serine + Indole <=> L-Tryptophan + H2O (R00674, EC 4.2.1.20). Catalysed by tryptophan synthase alpha chain: trpA; tryptophan synthase beta chain: trpB.
* L-Phenylalanine => L-Tyrosine. Tetrahydrobiopterin + L-Phenylalanine + Oxygen <=> Dihydrobiopterin + L-Tyrosine + H2O (R01795, EC 1.14.16.1). Catalysed by phenylalanine-4-hydroxylase: phhA (T8K17_14455).
* Quinate <=> 3-Dehydroquinate. Quinate + NAD+ <=> 3-Dehydroquinate + NADH + H+ (R01872, EC 1.1.1.24). Catalysed by quinate/shikimate dehydrogenase (NAD+): T8K17_09310.

This pathway is Phenylalanine, tyrosine and tryptophan biosynthesis - Thalassobaculum sp. OXR-137.
KEGG pathway thar00400
Class: Metabolism > Amino acid metabolism

## Modules complete in this genome
* Shikimate pathway, phosphoenolpyruvate + erythrose-4P => chorismate (M00022)
* Tryptophan biosynthesis, chorismate => tryptophan (M00023)
